# Cellular respiration > oxidative phosphorylation > cytochrome c oxidase complex > accessory assembly components > component COX19

Organism: Zostera marina
Source: MapMan bin assignment (PLAZA 5.0)

Genes assigned to this bin (1):
- Zosma06g24700

Identifier: 2.4.5.2.7
Parent bin: Cellular respiration > oxidative phosphorylation > cytochrome c oxidase complex > accessory assembly components
